DNA replication in Rarobacter faecitabidus

Class: Genetic information processing. Proteins placed by automatic annotation (unreviewed entries).

Member: ribonucleoside-diphosphate reductase (EC 1.17.4.1). Genes: FB461_1445 (A0A542ZX32), FB461_1444 (A0A542ZX38)
  a 2'-deoxyribonucleoside 5'-diphosphate + [thioredoxin]-disulfide + H2O = a ribonucleoside 5'-diphosphate + [thioredoxin]-dithiol [RHEA:23252]
